EMBL GEMs Bacillus caseinilyticus SP, a genome-scale metabolic model of Bacillus caseinilyticus SP: subsystems with one or two reactions
The model file names no subsystems; reactions are grouped by the subsystem or pathway that their identifiers have in BiGG, VMH, KEGG or MetaCyc, so a group may be only a fragment of its pathway.

- CoA + 3-Oxoadipyl-CoA -> Acetyl-CoA + Succinyl-CoA in the cytosol. 3-oxoadipyl-CoA thiolase (EC 2.3.1.174), encoded by WP_090893321.1.
Subsystem: Benzoate degradation

- 4-Aminobutanal + H2O + NADP+ -> 4-Aminobutanoate + 2 H+ + NADPH in the cytosol. 4-Aminobutyraldehyde:NAD+ oxidoreductase (EC 1.2.1.3), encoded by WP_090885961.1.
Subsystem: Urea cycle and metabolism of amino groups

- Acyl carrier protein + H2O -> Apoprotein + H+ + Pantetheine 4'-phosphate in the cytosol. [acyl-carrier-protein] phosphodiesterase (EC 3.1.4.14), encoded by WP_090890771.1 or WP_090892015.1.
Subsystem: Vitamins & Cofactor Biosynthesis

- ATP + CoA + Propionate (n-C3:0) -> AMP + Propanoyl-CoA + Diphosphate in the cytosol. Acetyl-CoA synthase (propionate) (EC 6.2.1.17), encoded by WP_090888201.1.
- ATP + Bicarbonate + Propanoyl-CoA -> ADP + H+ + (S)-Methylmalonyl-CoA + Phosphate in the cytosol. Propionyl-CoA carboxylase (EC 6.4.1.3), encoded by WP_090886828.1 or WP_090890184.1 or (WP_090886828.1 and WP_090890190.1).
Subsystem: Propanoate metabolism

- CoA + NAD+ + R Acetoin -> Acetaldehyde + Acetyl-CoA + H+ + NADH in the cytosol. Acetoin dehydrogenase, encoded by WP_090890905.1 and WP_090890907.1 and WP_090891151.1.
Subsystem: Alternate Carbon, Butanediol Metabolism

- Acetyl phosphate + H2O -> Acetate + H+ + Phosphate in the cytosol. Acylphosphatase (2) (EC 3.6.1.7), encoded by WP_090884705.1 or WP_090885911.1.
Subsystem: Pyruvate Met

- DAMP + DATP <-> 2 DADP in the cytosol. Adenylate kinase (d form), encoded by WP_090892807.1.
- ATP + H+ + Sulfate -> Adenosine 5'-phosphosulfate + Diphosphate in the cytosol. Sulfate adenylyltransferase (EC 2.7.7.4), encoded by WP_090891092.1.
Subsystem: Nucleotides

- 5-amino-1-(5-phospho-D-ribosyl)imidazole + H2O -> 4-Amino-5-hydroxymethyl-2-methylpyrimidine + Glycolaldehyde + 0.5 O2 + Phosphate in the cytosol. 4 amino 5 hydroxymethyl 2 methylpyrimidine synthetase, encoded by WP_090891920.1.
- Dethiobiotin + 2 Sulfur -> Biotin + H+ + Hydrogen sulfide in the cytosol. Biotin synthase (EC 2.8.1.6), encoded by WP_090884634.1.
Subsystem: Coenzymes and prosthetic groups

- 5-amino-1-(5-phospho-D-ribosyl)imidazole + ATP + CO2 + H2O -> 5-amino-1-(5-phospho-D-ribosyl)imidazole-4-carboxylate + ADP + 2 H+ + Phosphate in the cytosol. Phosphoribosylaminoimidazole carboxylase  ATP dependent, encoded by WP_090884037.1 and WP_090884039.1.
Subsystem: Purine metabolism (De novo)

- 2-Oxoglutarate + D-Alanine <-> D-Glutamate + Pyruvate in the cytosol. D-alanine transaminase (EC 2.6.1.21), encoded by WP_090889375.1.
Subsystem: Stickland Reaction

- H+ + NADH + Propanal <-> NAD+ + 1-Propanol in the cytosol. Alcohol dehydrogenase Propanal (EC 1.1.1.202), encoded by WP_090885119.1.
- CoA + NAD+ + Propanal <-> H+ + NADH + Propanoyl-CoA in the cytosol. Methylmalonate-semialdehyde dehydrogenase (propanol) (EC 1.2.1.87), encoded by WP_090885118.1 or WP_090891743.1.
Subsystem: 1 2 Propanediol Catabolism

- Hydrogen peroxide + Methanol -> Formaldehyde + 2 H2O in the cytosol. Peroxidase (multiple substrates) (EC 1.11.1.7), encoded by WP_090892717.1.
- Formaldehyde + H2O + NAD+ -> Formate + 2 H+ + NADH in the cytosol. Aldehyde dehydrogenase  formaldehyde  NAD (EC 1.2.1.46), encoded by WP_090891556.1.
Subsystem: Redox Metabolism

- H2O + NAD+ + Indole 3 acetaldehyde -> 2 H+ + NADH + Indole 3 acetate in the cytosol. Aldehyde dehydrogenase (indole-3-acetaldehyde, NAD) (EC 1.2.1.3), encoded by WP_090884542.1.
- 2-Oxoglutarate + L-Tryptophan <-> L-Glutamate + Indolepyruvate in the cytosol. Tryptophan transaminase (EC 2.6.1.27), encoded by WP_090884918.1 or WP_090890928.1 or WP_090891721.1.
Subsystem: Tryptophan metabolism

- Betaine aldehyde + H2O + NAD+ -> Glycine betaine + 2 H+ + NADH in the cytosol. Betaine-aldehyde dehydrogenase (EC 1.2.1.8), no gene assigned.
- Glycine + H+ + Lipoylprotein -> CO2 + S Aminomethyldihydrolipoylprotein in the cytosol. Glycine-cleavage complex (EC 1.4.4.2), encoded by WP_090886507.1 and WP_090886509.1.
Subsystem: Glycine, serine and threonine metabolism

- Betaine aldehyde + H2O + NADP+ -> Glycine betaine + 2 H+ + NADPH in the cytosol. Betaine-aldehyde dehydrogenase (EC 1.2.1.8), no gene assigned.
- H2O + Choline sulfate -> Choline + H+ + Sulfate in the cytosol. CHOLINE-SULFATASE-RXN (EC 3.1.6.6), encoded by WP_090893133.1.
Subsystem: Alternate Carbon and Nitrogen source, Amines and Polyamines Metabolism

- Phosphate + Cellobiose <-> D-Glucose 1-phosphate + D-Glucose in the cytosol. Cellobiose phosphorylase (EC 2.4.1.20), encoded by WP_090884371.1.
Subsystem: Cellulose Metabolism

- Choline + NAD+ -> Betaine aldehyde + H+ + NADH in the cytosol. Choline dehydrogenase (EC 1.1.1.1), encoded by WP_090884382.1 or WP_090892027.1.
- D-Alanine + H2O + O2 -> Hydrogen peroxide + Ammonium + Pyruvate in the cytosol. D amino acid oxidase (EC 1.4.3.3), encoded by WP_090892911.1.
Subsystem: Other Amino Acid Metabolism

- Choline + FAD -> Betaine aldehyde + FADH2 in the cytosol. Choline dehydrogenase  FAD dependent (EC 1.1.99.1), encoded by WP_090885080.1.
Subsystem: Other function

- 2-Dehydro-3-deoxy-D-gluconate [extracellular space] + H+ [extracellular space] <-> 2-Dehydro-3-deoxy-D-gluconate [cytosol] + H+ [cytosol]. 2-dehydro-3-deoxy-D-gluconate transport via proton symport, reversible, encoded by WP_090893093.1.
- H+ [extracellular space] + D-Sorbitol [extracellular space] -> H+ [cytosol] + D-Sorbitol [cytosol]. D sorbitol transport in via proton symport, no gene assigned.
Subsystem: Secondary transporters

- Dihydroneopterin -> Glycolaldehyde + 2 Amino 4 hydroxy 6 hydroxymethyl 7 8 dihydropteridine in the cytosol. Dihydroneopterin aldolase, encoded by WP_090893139.1.
- 4-Aminobenzoate + 2 Amino 4 hydroxy 6 hydroxymethyl 7 8 dihydropteridine -> Dihydropteroate + H2O in the cytosol. Dihydropteroate synthase, encoded by WP_090893140.1.
Subsystem: Folate biosynthesis

- GTP + 3 H2O -> Formate + 2 H+ + Diphosphate + 2 5 Diamino 6 hydroxy 4 5 phosphoribosylamino pyrimidine in the cytosol. GTP cyclohydrolase II, encoded by WP_090886720.1.
- H+ + H2O + 2 5 Diamino 6 hydroxy 4 5 phosphoribosylamino pyrimidine -> 5-Amino-6-(5'-phosphoribosylamino)uracil + Ammonium in the cytosol. Diaminohydroxyphosphoribosylaminopyrimidine deaminase, encoded by WP_090886716.1.
Subsystem: Riboflavin metabolism

- Formate + NAD+ -> CO2 + NADH in the cytosol. Formate dehydrogenase (EC 1.2.1.2), encoded by WP_090890568.1 and WP_090893031.1.
Subsystem: Methane metabolism

- Methanesulfonate + O2 + Flavin mononucleotide reduced -> Formaldehyde + FMN + H+ + H2O + Sulfite in the cytosol. FmnRD dependent monooxygenase  methanesulfonate, no gene assigned.
Subsystem: Phosphate and sulfur

- 2 Flavodoxin semi oxidized + NADPH -> 2 Flavodoxin reduced + H+ + NADP+ in the cytosol. Flavodoxin reductase (NADPH), no gene assigned.
Subsystem: Iron uptake and metabolism

- H+ + NADP+ + 2 Reduced ferredoxin <-> NADPH + 2 Oxidized ferredoxin in the cytosol. Ferredoxin---NADP+ reductase (EC 1.18.1.2), no gene assigned.
Subsystem: Photosynthesis

- NADP+ + Reduced ferredoxin <-> H+ + NADPH + Oxidized ferredoxin in the cytosol. FRDO (EC 1.18.1.2), no gene assigned.
Subsystem: Respiratory chain

- 5,6,7,8-Tetrahydrofolate + S Aminomethyldihydrolipoylprotein -> 5,10-Methylenetetrahydrofolate + Ammonium + Dihydrolipolprotein in the cytosol. Glycine cleavage complex (EC 2.1.2.10), encoded by WP_090886505.1.
Subsystem: One carbon pool by folate

- 3 H2O + Beta-1,3/1,4-glucan (Barley, n=4, Glc beta1->3,4 Glc) -> 4 D-Glucose in the cytosol. Glucan hydrolysis by beta-1,4- and beta-1,3 glucosidase, encoded by WP_090884363.1 or WP_090885981.1.
- 5 H2O + Beta-1,3/1,4-glucan (Barley, n=6, Glc beta1->3,4 Glc) -> 6 D-Glucose in the cytosol. Glucan hydrolysis by beta-1,4- and beta-1,3 glucosidase, encoded by WP_090884363.1 or WP_090885981.1.
Subsystem: Glucan Metabolism

- ATP + (R)-Glycerate -> 3-Phospho-D-glycerate + ADP + H+ in the cytosol. Glycerate kinase (EC 2.7.1.31), encoded by WP_090892681.1.
Subsystem: Glyoxylate Metabolism

- 1124 H2O + Glycogen (n=1500 repeat units) (glc alpha 1,4/6 glc) -> 750 D-Glucose + 375 Maltose in the extracellular space. Glycogen hydrolysis by samylases, encoded by WP_090889673.1.
Subsystem: Glycogen Metabolism

- (R)-S-Lactoylglutathione <-> Reduced glutathione + Methylglyoxal in the cytosol. Glyoxalase I; Ni-dependent (EC 4.4.1.5), no gene assigned.
Subsystem: Calvin cycle/Pentose phosphate pathway

- 2 Reduced glutathione + Hydrogen peroxide -> Oxidized glutathione + 2 H2O in the cytosol. Glutathione peridoxase (EC 1.11.1.9), encoded by WP_090884431.1.
Subsystem: Glutathione metabolism

- 2 H+ + NADH + Hydroxylamine -> H2O + NAD+ + Ammonium in the cytosol. Hydroxylamine reductase (EC 1.7.99.1), encoded by WP_090892581.1.
Subsystem: Nitrite metabolism

- Hydroxymethylglutaryl CoA -> Acetoacetate + Acetyl-CoA in the cytosol. Hydroxymethylglutaryl-CoA lyase (EC 4.1.3.4), encoded by WP_090890188.1.
Subsystem: Terpenoid backbone biosynthesis

- Isocitrate + NAD+ <-> 2-Oxoglutarate + CO2 + NADH in the cytosol. Isocitrate dehydrogenase (NAD) (EC 1.1.1.41), encoded by WP_090892886.1.
Subsystem: Citrate cycle (TCA cycle)

- Acetyl-CoA + 20 H+ + 7 Malonyl-CoA + 14 NADPH -> 7 CO2 + 8 CoA + 6 H2O + Hexadecanoate (n-C16:0) + 14 NADP+ in the cytosol. B-ketoacyl synthetase (palmitate, n-C16:0) (EC 2.3.1.85), encoded by WP_090886050.1 and WP_090887265.1 and WP_090887268.1 and WP_090889006.1 and WP_090891927.1 and WP_090892145.1.
Subsystem: Fatty acid elongation

- Potassium [cytosol] + H+ [extracellular space] -> H+ [cytosol] + Potassium [extracellular space]. Potassium transport out via proton antiport, encoded by WP_090886275.1 or WP_090886276.1 or WP_090886280.1 or WP_090886282.1 or WP_090886284.1 or WP_090886286.1.
Subsystem: Channel-type facilitator

- H2O + Laminaribiose -> 2 D-Glucose in the cytosol. Laminaribiase, encoded by WP_090885981.1.
- 14 H2O + Laminarin (n=30 repeat units, beta -1,3 glc) -> 15 Laminaribiose in the extracellular space. Laminarinase (extracellular), encoded by WP_090884363.1.
Subsystem: Laminarine Metabolism

- D-Glucose 6-phosphate -> 1D-myo-Inositol 1-phosphate in the cytosol. Myo Inositol 1 phosphate synthase (EC 5.5.1.4), no gene assigned.
Subsystem: Inositol phosphate metabolism

- CoA + Malonate semialdehyde + NAD+ -> Acetyl-CoA + CO2 + NADH in the cytosol. Methylmalonate-semialdehyde dehydrogenase (malonic semialdehyde) (EC 1.2.1.27), encoded by WP_090891743.1.
Subsystem: Inositol Metabolism

- H+ + Ammonia <-> Ammonium in the cytosol. Ammomnium proton dissociation, spontaneous (no gene).
Subsystem: Other

- ATP + H2O -> ADP + H+ + Phosphate in the cytosol. Nucleoside-triphosphatase (ATP) (EC 3.6.4.9), encoded by WP_090886323.1 or WP_090887306.1 or WP_090893147.1.
- ATP + H2O -> ADP + H+ + Phosphate in the cytosol. ATP maintenance requirement (EC 3.6.1.15, 3.6.1.3, 3.6.1.5), spontaneous (no gene).
Subsystem: Biomass and maintenance functions

- 5 H+ + Nitrite + 2 Ferredoxin (reduced form 4:2) -> H2O + 2 Ferredoxin (oxidized form 4:2) + Hydroxylamine in the cytosol. Nitrite Reductase (hydroxylamine forming), no gene assigned.
Subsystem: Nitrate Reduction Pathway

- H+ + Oxalate -> CO2 + Formate in the cytosol. Oxalate decarboxylase (EC 4.1.1.2), encoded by WP_090892476.1.
Subsystem: Photorespiration/Glyoxylate Degredation

- Phenylacetic acid [extracellular space] <-> Phenylacetic acid [periplasm]. Phenylacetic acid transport via outer membrane porin, encoded by WP_090893006.1.
Subsystem: Aromatic Acid Breakdown

- H2O + P-Cresol + 2 Periplasmic cytochromes c type oxidized -> 2 H+ + 4-Hydroxy-benzyl alcohol + 2 Periplasmic cytochromes c type - reduced in the periplasm. P-cresol methylhydroxylase (membrane bound, enzyme), no gene assigned.
Subsystem: Aromatic Compound degradation

- H+ + Pyruvate + Lipoamide -> CO2 + S-Acetyldihydrolipoamide in the cytosol. Pyruvate dehydrogenase (lipoamide) (EC 1.2.4.1), no gene assigned.
- CoA + S-Acetyldihydrolipoamide <-> Acetyl-CoA + Dihydrolipoamide in the cytosol. Pyruvate dehydrogenase (dihydrolipoamide) reversible (EC 2.3.1.12), no gene assigned.
Subsystem: Gluconeogenesis

- ATP + Diphosphate -> ADP + Inorganic triphosphate in the cytosol. Polyphosphate kinase, encoded by WP_090886397.1.
Subsystem: Respiration

- ATP [cytosol] + H2O [cytosol] + Raffinose [extracellular space] -> ADP [cytosol] + H+ [cytosol] + Phosphate [cytosol] + Raffinose [cytosol]. Raffinose transport via ABC system (import), no gene assigned.
Subsystem: ATP-driven transport

- H2O + Raffinose -> D-Fructose + Melibiose in the cytosol. Raffinose hydrolyzing enzyme (EC 3.2.1.26), encoded by WP_090884404.1 or WP_090885528.1.
Subsystem: Raffinose Metabolism

- H2O + Raffinose -> D-Fructose + Melibiose in the periplasm. Raffinose hydrolase (EC 3.2.1.26), encoded by WP_090884404.1.
Subsystem: Alternate Carbon source

- Phosphoenolpyruvate [cytosol] + D-Sorbitol [extracellular space] -> Pyruvate [cytosol] + D-Sorbitol 6-phosphate [cytosol]. D-sorbitol transport via PEP:Pyr PTS, no gene assigned.
Subsystem: PEP-dependent transporter

- H+ + NADPH + Succinyl-CoA <-> CoA + NADP+ + Succinic semialdehyde in the cytosol. Succinyl-coA reductase (NADPH) (EC 1.2.1.76), encoded by WP_090893095.1.
Subsystem: Oxidoreduction of electron transfer metabolites

- ATP [cytosol] + H2O [cytosol] + Succinate [extracellular space] -> ADP [cytosol] + H+ [cytosol] + Phosphate [cytosol] + Succinate [cytosol]. Succinate transport via ABC system, encoded by WP_090886474.1.
Subsystem: SUCC transport

- Succinate [cytosol] + Fumarate [extracellular space] <-> Fumarate [cytosol] + Succinate [extracellular space]. Succinate:fumarate antiporter, encoded by WP_090885896.1 or WP_090892083.1.
Subsystem: FUM transport

- DTDP-L-rhamnose + NADP+ <-> DTDP-4-dehydro-6-deoxy-L-mannose + H+ + NADPH in the cytosol. DTDP-4-dehydrorhamnose reductase (EC 1.1.1.133), encoded by WP_090884971.1.
Subsystem: Lipopolysaccharide biosynthesis

- Hydrogen peroxide + Reduced thioredoxin -> 2 H2O + Oxidized thioredoxin in the cytosol. Hydrogen peroxide reductase (thioredoxin) (EC 1.11.1.16), encoded by (WP_090885842.1 and WP_090892248.1) or (WP_090890816.1 and WP_090890946.1).
Subsystem: Cofactor and Prosthetic Group Metabolism

- H2O + UDP-N-acetyl-D-glucosamine -> N-Acetyl-D-mannosamine + H+ + UDP in the cytosol. UDP-N-acetyl-D-glucosamine 2-epimerase (Hydrolysis) (EC 5.1.3.7), encoded by WP_090891950.1.
Subsystem: Aminosugar metabolism

- 2 H+ + H2O + Urea -> CO2 + 2 Ammonium in the cytosol. Urease (EC 3.5.1.5), no gene assigned.
Subsystem: UREA CYCLE